MapMan bin: External stimuli response > virus > tobamovirus multiplication > replication host factor (TOM2A)
Species: Solanum lycopersicum
Database: MapMan bin assignment (MapMan store resource 539)
Identifier: 26.11.2.2
Parent bin: External stimuli response > virus > tobamovirus multiplication

Genes assigned to this bin (1):
- LOC101262238 (tobamovirus multiplication protein 2A)
